MapMan bin: Protein homeostasis > proteolysis > cysteine-type peptidase activities > C1-class protease (Papain)
Species: Marchantia polymorpha
Database: MapMan bin assignment (MapMan store resource 538)
Identifier: 19.4.1.1
Parent bin: Protein homeostasis > proteolysis > cysteine-type peptidase activities

Genes assigned to this bin (9):
mapoly0029s0062 mapoly0032s0066 mapoly0058s0002 mapoly0083s0026 mapoly0117s0049 mapoly0122s0009 mapoly0135s0002 mapoly0148s0031 mapoly0161s0004
